Organism: Coffea canephora
Source: MapMan bin assignment (PLAZA 5.0)

Genes assigned to this bin (1):
- Cc09_g05860

MapMan bin: RNA processing > RNA modification > tRNA methylation > TRM8-TRM82 tRNA guanosine-methyltransferase complex > component TRM8
Identifier: 16.5.7.3.1
Parent bin: RNA processing > RNA modification > tRNA methylation > TRM8-TRM82 tRNA guanosine-methyltransferase complex
